Organism: Mus musculus
Source: Rat Genome Database disease ontology annotations
Evidence codes: ISO sequence orthology

Genes annotated directly (1):
- Uba5 (ubiquitin-like modifier activating enzyme 5): ISO from OMIM

Disease: autosomal recessive spinocerebellar ataxia 24
An autosomal recessive cerebellar ataxia that has material basis in homozygous or compound heterozygous mutation in the UBA5 gene on chromosome 3q22.1.
Identifier: DOID:0111615
Synonyms: SCAR24
Parent terms: is a autosomal recessive cerebellar ataxia
